Pathway: Folate biosynthesis - Pseudoalteromonas phenolica
KEGG pathway pphe00790
Organism: Pseudoalteromonas phenolica (Prokaryotes > Bacteria > other Gammaproteobacteria > Pseudoalteromonas)
Projected from a reference pathway through KEGG orthologs, so not all of it need apply to this organism.
Class: Metabolism > Metabolism of cofactors and vitamins

Tetrahydrofolate biosynthesis, GTP => THF (module M00126, complete in this genome):
1. GTP => Formamidopyrimidine nucleoside triphosphate. GTP + H2O <=> Formamidopyrimidine nucleoside triphosphate (R00428, EC 3.5.4.16). Catalysed by GTP cyclohydrolase IA: PP2015_39; GTP cyclohydrolase IB: PP2015_1170, PP2015_2759.
2. Formamidopyrimidine nucleoside triphosphate => 2,5-Diaminopyrimidine nucleoside triphosphate. Formamidopyrimidine nucleoside triphosphate + H2O <=> 2,5-Diaminopyrimidine nucleoside triphosphate + Formate (R05046, EC 3.5.4.16). Catalysed by GTP cyclohydrolase IA: PP2015_39; GTP cyclohydrolase IB: PP2015_1170, PP2015_2759.
3. 2,5-Diaminopyrimidine nucleoside triphosphate <=> 2,5-Diamino-6-(5'-triphosphoryl-3',4'-trihydroxy-2'-oxopentyl)-amino-4-oxopyrimidine (R05048, EC 3.5.4.16). Catalysed by GTP cyclohydrolase IA: PP2015_39; GTP cyclohydrolase IB: PP2015_1170, PP2015_2759.
4. 2,5-Diamino-6-(5'-triphosphoryl-3',4'-trihydroxy-2'-oxopentyl)-amino-4-oxopyrimidine => 7,8-Dihydroneopterin 3'-triphosphate. 7,8-Dihydroneopterin 3'-triphosphate + H2O <=> 2,5-Diamino-6-(5'-triphosphoryl-3',4'-trihydroxy-2'-oxopentyl)-amino-4-oxopyrimidine (R04639, EC 3.5.4.16). Catalysed by GTP cyclohydrolase IA: PP2015_39; GTP cyclohydrolase IB: PP2015_1170, PP2015_2759.
5. 7,8-Dihydroneopterin 3'-triphosphate => Dihydroneopterin phosphate. Reaction R04638. No gene is listed for this step.
6. Dihydroneopterin phosphate => 7,8-Dihydroneopterin. Reaction R04621. No gene is listed for this step.
  Alternative to steps 5-6: 7,8-Dihydroneopterin 3'-triphosphate => 7,8-Dihydroneopterin. 7,8-Dihydroneopterin 3'-triphosphate + 3 H2O <=> 7,8-Dihydroneopterin + 3 Orthophosphate (R04620, EC 3.1.3.1). Catalysed by alkaline phosphatase: PP2015_4198, PP2015_806; alkaline phosphatase D: PP2015_1188, PP2015_3251, PP2015_805.
7. 7,8-Dihydroneopterin => 6-(Hydroxymethyl)-7,8-dihydropterin. 7,8-Dihydroneopterin <=> Glycolaldehyde + 6-(Hydroxymethyl)-7,8-dihydropterin (R03504, EC 4.1.2.25). Catalysed by 7,8-dihydroneopterin aldolase/epimerase/oxygenase: PP2015_730.
8. 6-(Hydroxymethyl)-7,8-dihydropterin => 6-Hydroxymethyl-7,8-dihydropterin diphosphate. ATP + 6-(Hydroxymethyl)-7,8-dihydropterin <=> AMP + 6-Hydroxymethyl-7,8-dihydropterin diphosphate (R03503, EC 2.7.6.3). Catalysed by 2-amino-4-hydroxy-6-hydroxymethyldihydropteridine diphosphokinase: PP2015_547, PP2015_731.
9. From the product of step 7: 6-(Hydroxymethyl)-7,8-dihydropterin => Dihydropteroate. 6-(Hydroxymethyl)-7,8-dihydropterin + 4-Aminobenzoate <=> Dihydropteroate + H2O (R03066, EC 2.5.1.15). Catalysed by dihydropteroate synthase: PP2015_1345.
10. From the product of step 8: 6-Hydroxymethyl-7,8-dihydropterin diphosphate => Dihydropteroate. 6-Hydroxymethyl-7,8-dihydropterin diphosphate + 4-Aminobenzoate <=> Diphosphate + Dihydropteroate (R03067, EC 2.5.1.15). Catalysed by dihydropteroate synthase: PP2015_1345.
11. Dihydropteroate => Dihydrofolate. ATP + Dihydropteroate + L-Glutamate <=> ADP + Orthophosphate + Dihydrofolate (R02237, EC 6.3.2.12, 6.3.2.17). Catalysed by dihydrofolate synthase / folylpolyglutamate synthase: PP2015_2079.
12. Dihydrofolate <=> Tetrahydrofolate. Tetrahydrofolate + NAD+ <=> Dihydrofolate + NADH + H+ (R00936, EC 1.5.1.3). Catalysed by dihydrofolate reductase: PP2015_2774; dihydromonapterin reductase / dihydrofolate reductase: PP2015_40. Alternatively: Tetrahydrofolate + NADP+ <=> Dihydrofolate + NADPH + H+ (R00939, EC 1.5.1.3). Catalysed by dihydrofolate reductase: PP2015_2774; dihydromonapterin reductase / dihydrofolate reductase: PP2015_40.

PreQ1 biosynthesis, GTP => 7-Aminomethyl-7-deazaguanine (module M00988, partly present):
1. GTP => Formamidopyrimidine nucleoside triphosphate. Reaction R00428 (PP2015_39, PP2015_1170, PP2015_2759), as in step 1 of module M00126.
2. Formamidopyrimidine nucleoside triphosphate => 2,5-Diaminopyrimidine nucleoside triphosphate. Reaction R05046 (PP2015_39, PP2015_1170, PP2015_2759), as in step 2 of module M00126.
3. 2,5-Diaminopyrimidine nucleoside triphosphate => 2,5-Diamino-6-(5'-triphosphoryl-3',4'-trihydroxy-2'-oxopentyl)-amino-4-oxopyrimidine. Reaction R05048 (PP2015_39, PP2015_1170, PP2015_2759), as in step 3 of module M00126.
4. 2,5-Diamino-6-(5'-triphosphoryl-3',4'-trihydroxy-2'-oxopentyl)-amino-4-oxopyrimidine => 7,8-Dihydroneopterin 3'-triphosphate. Reaction R04639 (PP2015_39, PP2015_1170, PP2015_2759), as in step 4 of module M00126.
5. 7,8-Dihydroneopterin 3'-triphosphate => 6-Carboxy-5,6,7,8-tetrahydropterin. Reaction R09959. No gene is listed for this step.
6. 6-Carboxy-5,6,7,8-tetrahydropterin => 7-Carboxy-7-carbaguanine. 6-Carboxy-5,6,7,8-tetrahydropterin <=> 7-Carboxy-7-carbaguanine + Ammonia (R10002, EC 4.3.99.3). Catalysed by 7-carboxy-7-deazaguanine synthase: PP2015_1353.
7. 7-Carboxy-7-carbaguanine => 7-Cyano-7-carbaguanine. 2 ATP + Ammonia + 7-Carboxy-7-carbaguanine <=> 2 AMP + 2 Diphosphate + 7-Cyano-7-carbaguanine (R09978, EC 6.3.4.20). Catalysed by 7-cyano-7-deazaguanine synthase: PP2015_1352.
8. 7-Cyano-7-carbaguanine => 7-Aminomethyl-7-carbaguanine. 7-Aminomethyl-7-carbaguanine + 2 NADP+ <=> 7-Cyano-7-carbaguanine + 2 NADPH + 2 H+ (R07605, EC 1.7.1.13). Catalysed by 7-cyano-7-deazaguanine reductase: PP2015_2336.

Further reactions:
  GTP => 2,5-Diamino-6-(5-phospho-D-ribosylamino)pyrimidin-4(3H)-one. GTP + 4 H2O <=> Formate + 2,5-Diamino-6-(5-phospho-D-ribosylamino)pyrimidin-4(3H)-one + 2 Orthophosphate (R00425, EC 3.5.4.25). Catalysed by GTP cyclohydrolase II: PP2015_3478; 3,4-dihydroxy 2-butanone 4-phosphate synthase / GTP cyclohydrolase II: PP2015_2683.
  7,8-Dihydroneopterin 3'-triphosphate <=> 7,8-Dihydromonapterin 3'-triphosphate (R11082, EC 5.1.99.7). Catalysed by D-erythro-7,8-dihydroneopterin triphosphate epimerase: PP2015_38.
  7,8-Dihydroneopterin => 7,8-Dihydroxanthopterin. 7,8-Dihydroneopterin + Oxygen <=> 7,8-Dihydroxanthopterin + Formate + Glycolaldehyde (R11037, EC 1.13.11.81). Catalysed by 7,8-dihydroneopterin aldolase/epimerase/oxygenase: PP2015_730.
  7,8-Dihydroneopterin <=> 7,8-Dihydromonapterin (R11073, EC 5.1.99.8). Catalysed by 7,8-dihydroneopterin aldolase/epimerase/oxygenase: PP2015_730.
  7,8-Dihydromonapterin => 5,6,7,8-Tetrahydromonapterin. 5,6,7,8-Tetrahydromonapterin + NADP+ <=> 7,8-Dihydromonapterin + NADPH + H+ (R11019, EC 1.5.1.50). Catalysed by dihydromonapterin reductase / dihydrofolate reductase: PP2015_40.
  Dihydrofolate <=> Folate. Dihydrofolate + NAD+ <=> Folate + NADH + H+ (R02235, EC 1.5.1.3). Catalysed by dihydrofolate reductase: PP2015_2774.
  Folate => Tetrahydrofolate. Tetrahydrofolate + 2 NAD+ <=> Folate + 2 NADH + 2 H+ (R00937, EC 1.5.1.3). Catalysed by dihydrofolate reductase: PP2015_2774.
  Tetrahydrofolate <=> THF-L-glutamate. ATP + Tetrahydrofolate + L-Glutamate <=> ADP + Orthophosphate + THF-L-glutamate (R00942, EC 6.3.2.17). Catalysed by dihydrofolate synthase / folylpolyglutamate synthase: PP2015_2079.
  Folate => Tetrahydrofolate. Tetrahydrofolate + 2 NADP+ <=> Folate + 2 NADPH + 2 H+ (R00940, EC 1.5.1.3). Catalysed by dihydrofolate reductase: PP2015_2774.
  Dihydrofolate <=> Folate. Dihydrofolate + NADP+ <=> Folate + NADPH + H+ (R02236, EC 1.5.1.3). Catalysed by dihydrofolate reductase: PP2015_2774.
  Tetrahydrobiopterin => 4a-Hydroxytetrahydrobiopterin. L-Phenylalanine + Tetrahydrobiopterin + Oxygen <=> L-Tyrosine + 4a-Hydroxytetrahydrobiopterin (R07211, EC 1.14.16.1). Catalysed by phenylalanine-4-hydroxylase: PP2015_2525.
  4a-Hydroxytetrahydrobiopterin => Dihydrobiopterin. 4a-Hydroxytetrahydrobiopterin <=> Dihydrobiopterin + H2O (R04734, EC 4.2.1.96). Catalysed by 4a-hydroxytetrahydrobiopterin dehydratase: PP2015_2524.
  7,8-Dihydrobiopterin => Tetrahydrobiopterin. Tetrahydrobiopterin + NADP+ <=> 7,8-Dihydrobiopterin + NADPH + H+ (R11765, EC 1.5.1.3). Catalysed by dihydrofolate reductase: PP2015_2774.
  Chorismate => 4-Amino-4-deoxychorismate. Chorismate + L-Glutamine <=> 4-Amino-4-deoxychorismate + L-Glutamate (R01716, EC 2.6.1.85). Catalysed by para-aminobenzoate synthetase component I: PP2015_1254.
  4-Amino-4-deoxychorismate => 4-Aminobenzoate. 4-Amino-4-deoxychorismate <=> 4-Aminobenzoate + Pyruvate (R05553, EC 4.1.3.38). Catalysed by 4-amino-4-deoxychorismate lyase: PP2015_1970.
  THF-polyglutamate <=> THF-polyglutamate. ATP + THF-polyglutamate(n) + L-Glutamate <=> ADP + Orthophosphate + THF-polyglutamate(n+1) (R04241, EC 6.3.2.17). Catalysed by dihydrofolate synthase / folylpolyglutamate synthase: PP2015_2079.

Other genes on the map:
  PP2015_2989: Glutamine amidotransferase [K01658; EC 4.1.3.27]

Modules complete in this genome:
  Tetrahydrofolate biosynthesis, GTP => THF (M00126)
